chlorogenic acid biosynthesis I

Organism: Zea mays Il14H
Source: MaizeGDB_E2P2_Il14H E2P2 pathway table (computationally predicted pathway/genome database)

Reactions in order:
1. L-quinate + (E)-4-coumaroyl-CoA => trans-5-O-(4-coumaroyl)-D-quinate + coenzyme A (EC 2.3.1.133; RXN-2601)
   enzyme: shikimate O-hydroxycinnamoyltransferase, encoded by Zm00028ab039580, Zm00028ab079500, Zm00028ab126690, Zm00028ab126770, Zm00028ab126780, Zm00028ab127780, Zm00028ab127800, Zm00028ab127810, Zm00028ab127820, Zm00028ab127830, Zm00028ab184200, Zm00028ab191810, Zm00028ab254220, Zm00028ab275170, Zm00028ab384570
2. shikimate + (E)-4-coumaroyl-CoA => 4-coumaroylshikimate + coenzyme A (EC 2.3.1.133; 2.3.1.133-RXN)
   enzyme: shikimate O-hydroxycinnamoyltransferase, encoded by Zm00028ab039580, Zm00028ab079500, Zm00028ab126690, Zm00028ab126770, Zm00028ab126780, Zm00028ab127780, Zm00028ab127800, Zm00028ab127810, Zm00028ab127820, Zm00028ab127830, Zm00028ab184200, Zm00028ab191810, Zm00028ab254220, Zm00028ab275170, Zm00028ab384570
3. 4-coumaroylshikimate + NADPH + dioxygen + H+ => 5-O-caffeoylshikimate + NADP+ + H2O (EC 1.14.13.36; RXN-2581)
   no enzyme is linked to this step in the database
4. 5-O-caffeoylshikimate + coenzyme A => (E)-caffeoyl-CoA + shikimate (EC 2.3.1; RXN-2621)
   no enzyme is linked to this step in the database
5. H+ + trans-5-O-(4-coumaroyl)-D-quinate + dioxygen + NADPH => chlorogenate + H2O + NADP+ (EC 1.14.13.36; 1.14.13.36-RXN)
   no enzyme is linked to this step in the database
   follows step 1
6. chlorogenate + coenzyme A <=> (E)-caffeoyl-CoA + L-quinate (EC 2.3.1; RXN-2622)
   no enzyme is linked to this step in the database
7. S-adenosyl-L-methionine + (E)-caffeoyl-CoA => H+ + feruloyl-CoA + S-adenosyl-L-homocysteine (EC 2.1.1.104; CAFFEOYL-COA-O-METHYLTRANSFERASE-RXN)
   enzyme: caffeoyl-CoA O-methyltransferase, encoded by Zm00028ab103740, Zm00028ab205180, Zm00028ab205190, Zm00028ab278400, Zm00028ab385680, Zm00028ab427530
   follows step 4

Genes (21): Zm00028ab039580, Zm00028ab079500, Zm00028ab126690, Zm00028ab126770, Zm00028ab126780, Zm00028ab127780, Zm00028ab127800, Zm00028ab127810, Zm00028ab127820, Zm00028ab127830, Zm00028ab184200, Zm00028ab191810, Zm00028ab254220, Zm00028ab275170, Zm00028ab384570, Zm00028ab103740, Zm00028ab205180, Zm00028ab205190, Zm00028ab278400, Zm00028ab385680, Zm00028ab427530

Identifier: PWY-6039
Pathway class: Cinnamate Biosynthesis
Linked pathways: (E)-4-coumaroyl-CoA -> phenylpropanoid biosynthesis, initial reactions
Evidence in the reference record: computational

Summary (from the reference record of this pathway):
Chlorogenic acids (CGAs) are a group of soluble phenolic compounds that are produced by a variety of plants, including Coffea canephora (robusta coffee). CGAs include esters formed between certain hydroxycinnamic acids and quinate or its derivative shikimate. The most common CGA compound is 5-caffeoylquinate (5-CQA) [PMID 17333503]. Other main groups of CGAs identified in green coffee beans include other CQA isomers, as well as dicaffeoylquinic and feruloylquinic acid isomers [PMID 12861362]. CGAs fulfil various physiological roles in plants. For example, they are known to be involved in the protection of plants from abiotic stresses such as UV damage and in increased resistance to bacterial infections [PMID 15107863]. Biosynthesis of 5-CQA can be catalyzed by the cytochrome P450 enzyme, CYP98A36. However, that enzyme can only hydroxylate the chlorogenic acid precursor 4-coumaroyl quinate. Another enzyme, CYP98A35, is able to metabolize both 4-coumaroyl quinate and 4-coumaroylshikimate with the same efficiency. CGA biosynthesis and accumulation occurred mainly in the shoot tip and in the phloem of the vascular bundles. The biosynthetic activity of chlorogenic acids was clearly reduced in ripening and ripe seeds, especially in Coffea canephora [PMID 18069248]. An alternate pathway for CGA biosynthesis is described in chlorogenic acid biosynthesis II.
